Pathway: Steroid degradation - Microbacterium wangchenii
KEGG pathway mwa00984
Organism: Microbacterium wangchenii (Prokaryotes > Bacteria > Actinomycetota > Microbacterium)
Projected from a reference pathway through KEGG orthologs, so not all of it need apply to this organism.
Class: Metabolism > Xenobiotics biodegradation and metabolism

Reactions
  3-Hydroxy-9,10-secoandrosta-1,3,5(10)-triene-9,17-dione => 3,4-Dihydroxy-9,10-secoandrosta-1,3,5(10)-triene-9,17-dione. 3-Hydroxy-9,10-secoandrosta-1,3,5(10)-triene-9,17-dione + Reduced FMN + Oxygen <=> 3,4-Dihydroxy-9,10-secoandrosta-1,3,5(10)-triene-9,17-dione + FMN + H2O (R09819, EC 1.14.14.12). Catalysed by 3-hydroxy-9,10-secoandrosta-1,3,5(10)-triene-9,17-dione monooxygenase: E4K62_01030.
  3-[(3aS,4S,5R,7aS)-5-Hydroxy-7a-methyl-1-oxooctahydro-1H-inden-4-yl]-3-oxopropanoyl-CoA => Acetyl-CoA + (3aS,4S,5R,7aS)-5-Hydroxy-7a-methyl-1-oxooctahydro-1H-indene-4-carboxyl-CoA. 3-[(3aS,4S,5R,7aS)-5-Hydroxy-7a-methyl-1-oxooctahydro-1H-inden-4-yl]-3-oxopropanoyl-CoA + CoA <=> (3aS,4S,5R,7aS)-5-Hydroxy-7a-methyl-1-oxooctahydro-1H-indene-4-carboxyl-CoA + Acetyl-CoA (R13479, EC 2.3.1.16). Catalysed by acetyl-CoA acyltransferase: E4K62_08955.
  9-Carboxy-6-methyl-3,7-dioxononanoyl-CoA => Acetyl-CoA + 7-Carboxy-4-methyl-5-oxoheptanoyl-CoA. 9-Carboxy-6-methyl-3,7-dioxononanoyl-CoA + CoA <=> 7-Carboxy-4-methyl-5-oxoheptanoyl-CoA + Acetyl-CoA (R13483, EC 2.3.1.16). Catalysed by acetyl-CoA acyltransferase: E4K62_08955.
  Delta4-Dafachronic acid => (25S)-3-Oxocholest-4-en-26-oyl-CoA. ATP + Delta4-Dafachronic acid + CoA <=> AMP + Diphosphate + (25S)-3-Oxocholest-4-en-26-oyl-CoA (R10770, EC 6.2.1.42). Catalysed by 3-oxocholest-4-en-26-oate---CoA ligase: E4K62_16790, E4K62_17580.
  (25R)-3-Oxocholest-4-en-26-oate => (25R)-3-Oxocholest-4-en-26-oyl-CoA. (25R)-3-Oxocholest-4-en-26-oate + ATP + CoA <=> (25R)-3-Oxocholest-4-en-26-oyl-CoA + AMP + Diphosphate (R13461, EC 6.2.1.42). Catalysed by 3-oxocholest-4-en-26-oate---CoA ligase: E4K62_16790, E4K62_17580.
  3,24-Dioxocholest-4-en-26-oyl-CoA => Propanoyl-CoA + 3-Oxochol-4-en-24-oyl-CoA. 3,24-Dioxocholest-4-en-26-oyl-CoA + CoA <=> 3-Oxochol-4-en-24-oyl-CoA + Propanoyl-CoA (R13467, EC 2.3.1.16). Catalysed by acetyl-CoA acyltransferase: E4K62_08955.
  3,22-Dioxochol-4-en-24-oyl-CoA => Acetyl-CoA + 3-Oxopregnene-20-carboxyl-CoA. 3,22-Dioxochol-4-en-24-oyl-CoA + CoA <=> 3-Oxopregnene-20-carboxyl-CoA + Acetyl-CoA (R13471, EC 2.3.1.16). Catalysed by acetyl-CoA acyltransferase: E4K62_08955.
